Organism: Acinetobacter apis. Proteins placed by automatic annotation (unreviewed entries).

Sub-pathway: (S)-malate from fumarate
Step 1 of 1: fumarate hydratase (EC 4.2.1.2). Genes: fumC (SAMN05444584_0540, A0A217EEK1)
  (S)-malate = fumarate + H2O [RHEA:12460]

Sub-pathway: oxaloacetate from (S)-malate (quinone route)
Step 1 of 1: malate dehydrogenase (quinone) (EC 1.1.5.4). Genes: mqo (SAMN05444584_2081, A0A217EIL7)
  (S)-malate + a quinone = a quinol + oxaloacetate [RHEA:46012]

Sub-pathway: isocitrate from oxaloacetate
Step 1 of 2: citrate synthase (unknown stereospecificity) (EC 2.3.3.16); citrate (Si)-synthase (EC 2.3.3.1). Genes: SAMN05444584_0193 (A0A217ECM9)
  oxaloacetate + acetyl-CoA + H2O = citrate + CoA + H(+) [RHEA:16845]
Step 2 of 2: aconitate hydratase (EC 4.2.1.3); 2-methylisocitrate dehydratase (EC 4.2.1.99). Genes: SAMN05444584_0713 (A0A217EEM7)
  citrate = D-threo-isocitrate [RHEA:10336]
  (2S,3R)-3-hydroxybutane-1,2,3-tricarboxylate = 2-methyl-cis-aconitate + H2O [RHEA:17941]

Not placed at a step:
Other members. Genes: SAMN05444584_0195 (A0A217ECU4)

Pathway: tricarboxylic acid cycle (carbohydrate metabolism) in Acinetobacter apis.
